A KEGG organism pathway
Organism: Streptomyces mirabilis (Prokaryotes > Bacteria > Actinomycetota > Streptomyces)
Genes are placed on KEGG's reference pathway by orthology. The organism may not use every step.
Only part of this genome's gene assignments is listed here.

Reactions
* L-Aspartate => 4-Phospho-L-aspartate. ATP + L-Aspartate <=> ADP + 4-Phospho-L-aspartate (R00480, EC 2.7.2.4). Catalysed by aspartate kinase: SMIR_16800.
* Sulfate => Adenylyl sulfate. ATP + Sulfate <=> Diphosphate + Adenylyl sulfate (R00529, EC 2.7.7.4). Catalysed by sulfate adenylyltransferase subunit 1: SMIR_06910; sulfate adenylyltransferase subunit 2: cysD (SMIR_06905).
* (2S,4S)-4-Hydroxy-2,3,4,5-tetrahydrodipicolinate => 2,3,4,5-Tetrahydrodipicolinate. 2,3,4,5-Tetrahydrodipicolinate + NAD+ + H2O <=> (2S,4S)-4-Hydroxy-2,3,4,5-tetrahydrodipicolinate + NADH + H+ (R04198, EC 1.17.1.8). Catalysed by 4-hydroxy-tetrahydrodipicolinate reductase: SMIR_08745.
* (2S,4S)-4-Hydroxy-2,3,4,5-tetrahydrodipicolinate => 2,3,4,5-Tetrahydrodipicolinate. 2,3,4,5-Tetrahydrodipicolinate + NADP+ + H2O <=> (2S,4S)-4-Hydroxy-2,3,4,5-tetrahydrodipicolinate + NADPH + H+ (R04199, EC 1.17.1.8). Catalysed by 4-hydroxy-tetrahydrodipicolinate reductase: SMIR_08745.
* L-Tyrosine + 4-Hydroxyphenylglyoxylate => L-4-Hydroxyphenylglycine + 3-(4-Hydroxyphenyl)pyruvate. 4-Hydroxyphenylglyoxylate + L-Tyrosine <=> L-4-Hydroxyphenylglycine + 3-(4-Hydroxyphenyl)pyruvate (R06626, EC 2.6.1.103). Catalysed by (S)-3,5-dihydroxyphenylglycine transaminase: SMIR_40385.
* 3-(4-Hydroxyphenyl)pyruvate => (S)-4-Hydroxymandelate. 3-(4-Hydroxyphenyl)pyruvate + Oxygen <=> (S)-4-Hydroxymandelate + CO2 (R06632, EC 1.13.11.46). Catalysed by 4-hydroxymandelate synthase: SMIR_40390, hppD (SMIR_40425).

Other genes on the map
* SMIR_16795: aspartate-semialdehyde dehydrogenase [K00133; EC 1.2.1.11]

This pathway is Monobactam biosynthesis - Streptomyces mirabilis.
KEGG pathway smib00261
Class: Metabolism > Biosynthesis of other secondary metabolites

Monobactams are beta-lactam antibiotics containing a monocyclic beta-lactam nucleus, which is structurally different from penicillin and cephalosporin core structures with another fused ring. This diagram shows biosynthesis of nocardicin A, a naturally occurring monobactam, via the pentapeptide formed by condensation of L-4-hydroxyphenylglycine (L-pHPG), L-arginine and L-serine. Other naturally occurring monobactams are also shown but the biosynthetic pathway is not yet fully characterized. Sulfazecin and other 3-aminomonobactamic acid derivatives are derived from serine or threonine, and tabtoxinine-beta-lactam is a phytotoxin. Aztreonam, a synthetic monobactam originally isolated as SQ 26,180 from Chromobacterium violaceum, is the first clinically used monobactam.
